Organism: Homo sapiens
Evidence: text mining, prediction, high-throughput screens or automatic expansion of pathway diagrams; not curated as such by hand

Text-mined or predicted regulation:
1. E2F4 (Transcription factor E2F4) regulates transcription of [this gene product] [ARACNe-GTEx, HTRIdb, PAZAR, DoRothEA confidence D; PMID 17531812]
2. Transcription factors without a cited paper, each regulates transcription of [this gene product]: CEBPZ [ReMap, DoRothEA confidence D]; CTCF [ARACNe-GTEx, PAZAR, DoRothEA confidence D]; EGR1, ESR1, ETS1, FOS, GATA3, STAT1, TAL1, TFAP2C, VDR [PAZAR, DoRothEA confidence D]

Target: METTL13
Identifier: Q8N6R0
Protein name: eEF1A lysine and N-terminal methyltransferase